Glycosaminoglycan degradation - Metarhizium brunneum
KEGG pathway mbrn00531
Organism: Metarhizium brunneum (Eukaryotes > Fungi > Ascomycetes > Sordariomycetes)
Genes are placed on KEGG's reference pathway by orthology. The organism may not use every step.
Class: Metabolism > Glycan biosynthesis and metabolism

Reactions:
(GlcA)2 (GlcNAc)2 (S)2 => (GlcA)2 (GlcNAc)1 (S)2. G13038 + H2O <=> G13039 + N-Acetyl-D-glucosamine (R07816, EC 3.2.1.50). Catalysed by alpha-N-acetylglucosaminidase: NAGLU_1 (26243480), NAGLU_0 (26246593).
(Gal)1 (GlcNAc)2 (S)1 => (Gal)1 (GlcNAc)1 (S)1. G13074 + H2O <=> G01391 + N-Acetyl-D-glucosamine (R07809, EC 3.2.1.52). Catalysed by hexosaminidase: HEXB (26243640), HEX1 (26245781).
(Gal)1 (GlcNAc)2 (S)2 => (Gal)1 (GlcNAc)1 (S)1. G13073 + H2O <=> G01391 + N-Acetyl-D-glucosamine 6-sulfate (R07810, EC 3.2.1.52). Catalysed by hexosaminidase: HEXB, HEX1.
(GlcA)1 (GlcNAc)2 <=> (GlcA)1 (GlcNAc)1. G00711 + H2O <=> G10008 + N-Acetyl-D-glucosamine (R10831, EC 3.2.1.52). Catalysed by beta-N-acetylhexosaminidase: nagZ_0 (26239784), nagZ_1 (26242507).
